# RNA processing > organelle machinery > pre-mRNA splicing > plastidial RNA splicing > group-II intron splicing > splicing factor (CRS1)

Organism: Capsicum annuum
Source: MapMan bin assignment (PLAZA 5.0)

Genes assigned to this bin (1):
- CAN.G625.36

Identifier: 16.11.4.1.1.8
Parent bin: RNA processing > organelle machinery > pre-mRNA splicing > plastidial RNA splicing > group-II intron splicing
